Organism: Tarenaya hassleriana
Source: MapMan bin assignment (PLAZA 5.0)

Genes assigned to this bin (4):
THA.LOC104809183 THA.LOC104805069 THA.LOC104827584 THA.LOC104823825

MapMan bin: Protein homeostasis > protein quality control > Hsp60 chaperone system > Hsp60-co-chaperone (Hsp10)
Identifier: 19.1.7.3
Parent bin: Protein homeostasis > protein quality control > Hsp60 chaperone system
